Organism: Aspergillus ochraceoroseus. Proteins placed by automatic annotation (unreviewed entries).

Sub-pathway: L-valine from pyruvate
Step 1 of 4: acetolactate synthase (EC 2.2.1.6). Genes: AOCH_006552 (A0A0F8VKW5)
  2 pyruvate + H(+) = (2S)-2-acetolactate + CO2 [RHEA:25249]
Step 2 of 4: ketol-acid reductoisomerase (NADP(+)) (EC 1.1.1.86); ketol-acid reductoisomerase [NAD(P)(+)] (EC 1.1.1.383). Genes: AOCH_006904 (A0A0F8X899)
  (2R)-2,3-dihydroxy-3-methylbutanoate + NADP(+) = (2S)-2-acetolactate + NADPH + H(+) [RHEA:22068]
  (2R,3R)-2,3-dihydroxy-3-methylpentanoate + NADP(+) = (S)-2-ethyl-2-hydroxy-3-oxobutanoate + NADPH + H(+) [RHEA:13493]
Step 3 of 4: dihydroxy-acid dehydratase (EC 4.2.1.9). Genes: AOCH_002866 (A0A0F8W9A0)
  (2R)-2,3-dihydroxy-3-methylbutanoate = 3-methyl-2-oxobutanoate + H2O [RHEA:24809]
  (2R,3R)-2,3-dihydroxy-3-methylpentanoate = (S)-3-methyl-2-oxopentanoate + H2O [RHEA:27694]
Step 3 of 4: dihydroxy-acid dehydratase (EC 4.2.1.9). Genes: AOCH_003105 (A0A0F8WM68)
  (2R,3R)-2,3-dihydroxy-3-methylpentanoate = (S)-3-methyl-2-oxopentanoate + H2O [RHEA:27694]
  (2R)-2,3-dihydroxy-3-methylbutanoate = 3-methyl-2-oxobutanoate + H2O [RHEA:24809]

Not placed at a step:
Other members. Genes: AOCH_000915 (A0A0F8VQ70)

Pathway: L-valine biosynthesis (amino-acid biosynthesis) in Aspergillus ochraceoroseus.
